# Fructose and mannose metabolism - Candidatus Nitrospira allomarina
KEGG pathway nall00051
Organism: Candidatus Nitrospira allomarina (Prokaryotes > Bacteria > Nitrospirota > Nitrospira)
Derived from the reference map by orthology, which does not show that the pathway is active here.
Class: Metabolism > Carbohydrate metabolism

GDP-L-Fuc biosynthesis, GDP-Man => GDP-L-Fuc (module M01016, complete in this genome)
(1) GDP-mannose => GDP-4-dehydro-6-deoxy-D-mannose. GDP-mannose <=> GDP-4-dehydro-6-deoxy-D-mannose + H2O (R00888, EC 4.2.1.47). Catalysed by GDPmannose 4,6-dehydratase: PP769_12635.
(2) GDP-4-dehydro-6-deoxy-D-mannose => GDP-L-fucose. GDP-L-fucose + NADP+ <=> GDP-4-dehydro-6-deoxy-D-mannose + NADPH + H+ (R05692, EC 1.1.1.271). Catalysed by GDP-L-fucose synthase: PP769_12660, PP769_12685, PP769_12695.

GDP-Man biosynthesis, Man => GDP-Man (module M01015, partly present)
(1) D-Mannose => D-Mannose 6-phosphate. Reaction R01326. No gene is listed for this step.
(2) D-Mannose 6-phosphate <=> D-Mannose 1-phosphate (R01818, EC 5.4.2.8). Catalysed by phosphomannomutase / phosphoglucomutase: PP769_13005.
(3) D-Mannose 1-phosphate => GDP-mannose. GTP + D-Mannose 1-phosphate <=> Diphosphate + GDP-mannose (R00885, EC 2.7.7.13). Catalysed by mannose-1-phosphate guanylyltransferase: PP769_08415; mannose-1-phosphate guanylyltransferase: PP769_09885, PP769_09900, PP769_11085, PP769_11220, PP769_13000.

Further reactions
- D-Fructose 6-phosphate => D-Fructose 1,6-bisphosphate. ATP + D-Fructose 6-phosphate <=> ADP + D-Fructose 1,6-bisphosphate (R00756, EC 2.7.1.11). Catalysed by ATP-dependent phosphofructokinase / diphosphate-dependent phosphofructokinase: pfp (PP769_09625).
- D-Fructose 1,6-bisphosphate => D-Fructose 6-phosphate. D-Fructose 1,6-bisphosphate + H2O <=> D-Fructose 6-phosphate + Orthophosphate (R00762, EC 3.1.3.11). Catalysed by fructose-1,6-bisphosphatase I: fbp (PP769_13010).
- D-Fructose 6-phosphate <=> D-Fructose 1,6-bisphosphate. Diphosphate + D-Fructose 6-phosphate <=> Orthophosphate + D-Fructose 1,6-bisphosphate (R00764, EC 2.7.1.90). Catalysed by ATP-dependent phosphofructokinase / diphosphate-dependent phosphofructokinase: pfp.
- D-Fructose 1,6-bisphosphate <=> D-Glyceraldehyde 3-phosphate. D-Fructose 1,6-bisphosphate <=> Glycerone phosphate + D-Glyceraldehyde 3-phosphate (R01068, EC 4.1.2.13). Catalysed by fructose-bisphosphate aldolase, class I: PP769_13035.
- D-Glyceraldehyde 3-phosphate <=> Glycerone phosphate (R01015, EC 5.3.1.1). Catalysed by triosephosphate isomerase (TIM): tpiA (PP769_07740).
- D-Fructose 1-phosphate <=> Glycerone phosphate + D-Glyceraldehyde (R02568, EC 4.1.2.13). Catalysed by fructose-bisphosphate aldolase, class I: PP769_13035.
- L-Fuculose 1-phosphate => (S)-Lactaldehyde + Glycerone phosphate. L-Fuculose 1-phosphate <=> Glycerone phosphate + (S)-Lactaldehyde (R02262, EC 4.1.2.17). Catalysed by L-fuculose-phosphate aldolase: PP769_04845.
- D-Allose 6-phosphate <=> D-Allulose 6-phosphate (R09030, EC 5.3.1.6). Catalysed by ribose 5-phosphate isomerase B: PP769_11160.

Modules complete in this genome
- GDP-L-Fuc biosynthesis, GDP-Man => GDP-L-Fuc (M01016)
